Organism: Pedobacter changchengzhani. Proteins placed by automatic annotation (unreviewed entries).

Sub-pathway: menaquinol from 1,4-dihydroxy-2-naphthoate
Step 2 of 2: demethylmenaquinone methyltransferase (EC 2.1.1.163). Genes: ubiE (EZJ43_15385, A0A4R5MIE7)
  a 2-demethylmenaquinol + S-adenosyl-L-methionine = a menaquinol + S-adenosyl-L-homocysteine + H(+) [RHEA:42640]

Not placed at a step:
Member: futalosine hydrolase (EC 3.2.2.26). Genes: mqnB (EZJ43_04380, A0A4R5MNG0)
  futalosine + H2O = dehypoxanthine futalosine + hypoxanthine [RHEA:25904]
Member: aminodeoxyfutalosine synthase (EC 2.5.1.120). Genes: mqnE (EZJ43_12250, A0A4R5MJI2)
  3-[(1-carboxyvinyl)-oxy]benzoate + S-adenosyl-L-methionine + H2O = 6-amino-6-deoxyfutalosine + hydrogencarbonate + L-methionine + H(+) [RHEA:33075]
Member: 5,8-dihydroxy-2-naphthoate synthase (EC 4.1.99.29). Genes: mqnD (EZJ43_04395, A0A4V3A0F3)
  cyclic dehypoxanthinylfutalosinate = 1,4-dihydroxy-6-naphthoate + dihydroxyacetone [RHEA:33087]
Member: chorismate dehydratase (EC 4.2.1.151). Genes: mqnA (EZJ43_12240, A0A4R5MJR8)
  chorismate = 3-[(1-carboxyvinyl)-oxy]benzoate + H2O [RHEA:40051]

Pathway: menaquinone biosynthesis (quinol/quinone metabolism) in Pedobacter changchengzhani.
